LPS lipid A biosynthesis in Epilithonimonas hungarica

Class: Bacterial outer membrane biogenesis. Proteins placed by automatic annotation (unreviewed entries).

Member: UDP-3-O-(3-hydroxymyristoyl)glucosamine N-acyltransferase (EC 2.3.1.191). Genes: lpxD (SAMN05421825_1687, A0A1G7MAU5)
  a UDP-3-O-[(3R)-3-hydroxyacyl]-alpha-D-glucosamine + a (3R)-hydroxyacyl-[ACP] = a UDP-2-N,3-O-bis[(3R)-3-hydroxyacyl]-alpha-D-glucosamine + holo-[ACP] + H(+) [RHEA:53836]
